Myo-inositol biosynthesis in Aspergillus caelatus

Class: Polyol metabolism. Proteins placed by automatic annotation (unreviewed entries).

Sub-pathway: myo-inositol from D-glucose 6-phosphate
Step 1 of 2: inositol-3-phosphate synthase (EC 5.5.1.4). Genes: BDV27DRAFT_135366 (A0A5N6ZR86)
  D-glucose 6-phosphate = 1D-myo-inositol 3-phosphate [RHEA:10716]
Step 2 of 2: inositol-phosphate phosphatase (EC 3.1.3.25). Genes: BDV27DRAFT_81656 (A0A5N6ZJS0), BDV27DRAFT_48206 (A0A5N7AI06)
  a myo-inositol phosphate + H2O = myo-inositol + phosphate [RHEA:24056]
